One subsystem of fwgem Scytosiphon promiscuus MALE, a genome-scale metabolic model of Scytosiphon promiscuus: 14 reactions and 18 genes.

- an N-terminal-L-methionyl-L-asparaginyl-[protein] + acetyl-CoA -> an N-terminal-Nα-acetyl-L-methionyl-L-asparaginyl-[protein] + CoA + H+ in the cytosol. RXN-17850, encoded by S_promiscuus_M_contig29_8453_1.
- an N-terminal-Nα-acetyl-L-methionyl-L-asparaginyl-[protein] + H2O -> an N-terminal L-asparaginyl-[protein] + N-acetyl-L-methionine in the cytosol. RXN-17892, encoded by S_promiscuus_M_contig36_11051_1.
- an N-terminal L-asparaginyl-[protein] + H2O -> an N-terminal L-aspartyl-[protein] + ammonium in the cytosol. RXN-17849, encoded by S_promiscuus_M_contig4_12199_1.
- an L-arginyl-[tRNAArg] + an N-terminal L-aspartyl-[protein] -> a tRNAArg + an N-terminal L-arginiyl-L-aspartyl-[protein] + H+ in the cytosol. RXN-17889, encoded by S_promiscuus_M_contig48_13989_1.
- an N-terminal-L-methionyl-L-glutaminyl-[protein] + acetyl-CoA -> an N-terminal Nα-acetyl-L-methionyl-L-glutaminyl-[protein] + CoA + H+ in the cytosol. RXN-17851, encoded by S_promiscuus_M_contig29_8453_1.
- an N-terminal Nα-acetyl-L-methionyl-L-glutaminyl-[protein] + H2O -> an N-terminal L-glutaminyl-[protein] + N-acetyl-L-methionine in the cytosol. RXN-17893, encoded by S_promiscuus_M_contig36_11051_1.
- an N-terminal L-glutaminyl-[protein] + H2O -> an N-terminal L-glutamyl-[protein] + ammonium in the cytosol. RXN-17879, encoded by (S_promiscuus_M_contig11_1617_1) or (S_promiscuus_M_contig8_17857_1).
- an L-arginyl-[tRNAArg] + an N-terminal L-glutamyl-[protein] -> a tRNAArg + an N-terminal L-arginiyl-L-glutamyl-[protein] + H+ in the cytosol. RXN-17888, encoded by S_promiscuus_M_contig48_13989_1.
- an N-terminal-L-methionyl-L-cysteinyl-[protein] + H2O -> an N-terminal L-cysteinyl-[protein] + L-methionine in the cytosol. RXN-17874, encoded by (S_promiscuus_M_contig6_16168_1) or (S_promiscuus_M_contig13_2610_1) or (S_promiscuus_M_contig49_14192_1) or (S_promiscuus_M_contig13_2410_1) or (S_promiscuus_M_contig6_16177_1) or (S_promiscuus_M_contig11_1352_1) or (S_promiscuus_M_contig53_15414_1) or (S_promiscuus_M_contig2_5023_1) or (S_promiscuus_M_contig45_13588_1) or (S_promiscuus_M_contig2_5081_1) or (S_promiscuus_M_contig8_18467_1) or (S_promiscuus_M_contig6_16177_1 and S_promiscuus_M_contig6_16168_1) or (S_promiscuus_M_contig8_18467_1 and S_promiscuus_M_contig8_18466_1) or (S_promiscuus_M_contig8_18466_1).
- an N-terminal L-cysteinyl-[protein] + hydrogen peroxide -> an N-terminal 3-sulfeno-L-alanyl-[protein] + H2O in the cytosol. RXN-17881, no gene assigned.
- an N-terminal 3-sulfeno-L-alanyl-[protein] + hydrogen peroxide -> an N-terminal 3-sulfino-L-alanyl-[protein] + H2O in the cytosol. RXN-17882, no gene assigned.
- an N-terminal 3-sulfino-L-alanyl-[protein] + hydrogen peroxide -> an N-terminal 3-sulfo-L-alanyl-[protein] + H2O + H+ in the cytosol. RXN-17883, no gene assigned.
- an L-arginyl-[tRNAArg] + an N-terminal 3-sulfo-L-alanyl-[protein] -> a tRNAArg + an N-terminal L-arginiyl-3-sulfo-L-alanyl-[protein] + H+ in the cytosol. RXN-17891, encoded by S_promiscuus_M_contig48_13989_1.
- an L-arginyl-[tRNAArg] + an N-terminal 3-sulfino-L-alanyl-[protein] -> a tRNAArg + an N-terminal L-arginiyl-3-sulfino-L-alanyl-[protein] + H+ in the cytosol. RXN-17890, encoded by S_promiscuus_M_contig48_13989_1.

Subsystem: Arg/N-end rule pathway (eukaryotic)